Organism: Methanoculleus bourgensis MS2. Proteins placed by automatic annotation (unreviewed entries).

Sub-pathway: 2-hydroxy-3-oxobutyl phosphate from D-ribulose 5-phosphate
Step 1 of 1: 3,4-dihydroxy-2-butanone-4-phosphate synthase (EC 4.1.99.12). Genes: ribB (BN140_2497, I7L1G0)
  D-ribulose 5-phosphate = (2S)-2-hydroxy-3-oxobutyl phosphate + formate + H(+) [RHEA:18457]

Sub-pathway: riboflavin from 2-hydroxy-3-oxobutyl phosphate and 5-amino-6-(D-ribitylamino)uracil
Step 1 of 2: 6,7-dimethyl-8-ribityllumazine synthase (EC 2.5.1.78). Genes: ribH (BN140_1491, I7LMN7)
  (2S)-2-hydroxy-3-oxobutyl phosphate + 5-amino-6-(D-ribitylamino)uracil = 6,7-dimethyl-8-(1-D-ribityl)lumazine + phosphate + 2 H2O + H(+) [RHEA:26152]
Step 2 of 2: riboflavin synthase (EC 2.5.1.9). Genes: ribC (BN140_1490, I7J913)
  2 6,7-dimethyl-8-(1-D-ribityl)lumazine + H(+) = 5-amino-6-(D-ribitylamino)uracil + riboflavin [RHEA:20772]

Not placed at a step:
Member: 2,5-diamino-6-(ribosylamino)-4(3H)-pyrimidinone 5'-phosphate reductase (EC 1.1.1.302). Genes: ribD (BN140_0241, I7LL92)
  2,5-diamino-6-(1-D-ribitylamino)pyrimidin-4(3H)-one 5'-phosphate + NADP(+) = 2,5-diamino-6-(1-D-ribosylamino)pyrimidin-4(3H)-one 5'-phosphate + NADPH + H(+) [RHEA:27278]
  2,5-diamino-6-(1-D-ribitylamino)pyrimidin-4(3H)-one 5'-phosphate + NAD(+) = 2,5-diamino-6-(1-D-ribosylamino)pyrimidin-4(3H)-one 5'-phosphate + NADH + H(+) [RHEA:27274]
Other members. Genes: BN140_1191 (I7LMC1)

Pathway: riboflavin biosynthesis (cofactor biosynthesis) in Methanoculleus bourgensis MS2.
